# Pantothenate and CoA biosynthesis - Gordonia polyisoprenivorans
KEGG pathway gpo00770
Organism: Gordonia polyisoprenivorans (Prokaryotes > Bacteria > Actinomycetota > Gordonia)
Derived from the reference map by orthology, which does not show that the pathway is active here.
Class: Metabolism > Metabolism of cofactors and vitamins

## Pantothenate biosynthesis, valine/L-aspartate => pantothenate (module M00119, complete in this genome)
(1) L-Valine <=> 3-Methyl-2-oxobutanoic acid. L-Valine + 2-Oxoglutarate <=> 3-Methyl-2-oxobutanoic acid + L-Glutamate (R01214, EC 2.6.1.42). Catalysed by branched-chain amino acid aminotransferase: ilvE (GPOL_c28300).
(2) 3-Methyl-2-oxobutanoic acid => 2-Dehydropantoate. 5,10-Methylenetetrahydrofolate + 3-Methyl-2-oxobutanoic acid + H2O <=> Tetrahydrofolate + 2-Dehydropantoate (R01226, EC 2.1.2.11). Catalysed by 3-methyl-2-oxobutanoate hydroxymethyltransferase: panB (GPOL_c28490).
(3) 2-Dehydropantoate <=> (R)-Pantoate. (R)-Pantoate + NADP+ <=> 2-Dehydropantoate + NADPH + H+ (R02472, EC 1.1.1.169). Catalysed by 2-dehydropantoate 2-reductase: GPOL_c00900, panE (GPOL_c47280).
(4) New starting compound: L-Aspartate => beta-Alanine. L-Aspartate <=> beta-Alanine + CO2 (R00489, EC 4.1.1.11). Catalysed by aspartate 1-decarboxylase: panD (GPOL_c43260).
(5) (R)-Pantoate + beta-Alanine => Pantothenate. ATP + (R)-Pantoate + beta-Alanine <=> AMP + Diphosphate + Pantothenate (R02473, EC 6.3.2.1). Catalysed by pantoate--beta-alanine ligase: panC (GPOL_c43270).

## Coenzyme A biosynthesis, pantothenate => CoA (module M00120, complete in this genome)
(1) Pantothenate => D-4'-Phosphopantothenate. ATP + Pantothenate <=> ADP + D-4'-Phosphopantothenate (R03018, EC 2.7.1.33). Catalysed by type I pantothenate kinase: coaA (GPOL_c15460); type III pantothenate kinase: coaX (GPOL_c43250).
(2) D-4'-Phosphopantothenate => (R)-4'-Phosphopantothenoyl-L-cysteine. CTP + D-4'-Phosphopantothenate + L-Cysteine <=> CMP + Diphosphate + (R)-4'-Phosphopantothenoyl-L-cysteine (R04231, EC 6.3.2.5). Catalysed by phosphopantothenoylcysteine decarboxylase / phosphopantothenate---cysteine ligase: coaBC (GPOL_c22540).
(3) (R)-4'-Phosphopantothenoyl-L-cysteine => Pantetheine 4'-phosphate. (R)-4'-Phosphopantothenoyl-L-cysteine <=> Pantetheine 4'-phosphate + CO2 (R03269, EC 4.1.1.36). Catalysed by phosphopantothenoylcysteine decarboxylase / phosphopantothenate---cysteine ligase: coaBC.
(4) Pantetheine 4'-phosphate <=> Dephospho-CoA. ATP + Pantetheine 4'-phosphate <=> Diphosphate + Dephospho-CoA (R03035, EC 2.7.7.3). Catalysed by pantetheine-phosphate adenylyltransferase: coaD (GPOL_c19690).
(5) Dephospho-CoA => CoA. ATP + Dephospho-CoA <=> ADP + CoA (R00130, EC 2.7.1.24). Catalysed by dephospho-CoA kinase: coaE (GPOL_c26320).

## Further reactions
* 3-Aminopropanal => beta-Alanine. 3-Aminopropanal + NAD+ + H2O <=> beta-Alanine + NADH + H+ (R00904, EC 1.2.1.3). Catalysed by aldehyde dehydrogenase (NAD+): GPOL_c02580, dhaS1 (GPOL_c14710), GPOL_c37100, GPOL_c42530.
* Pantetheine 4'-phosphate <=> Dephospho-CoA. Dephospho-CoA + H2O <=> Pantetheine 4'-phosphate + AMP (R03036, EC 3.6.1.9). Catalysed by nucleoside triphosphate diphosphatase: GPOL_c14040.
* CoA + Apo-[acyl-carrier protein] => Acyl-carrier protein + Adenosine 3',5'-bisphosphate. CoA + Apo-[acyl-carrier protein] <=> Adenosine 3',5'-bisphosphate + Acyl-carrier protein (R01625, EC 2.7.8.7). Catalysed by holo-[acyl-carrier protein] synthase: acpS (GPOL_c18940); enterobactin synthetase component D / holo-[acyl-carrier protein] synthase: GPOL_c20560.
* Acyl-carrier protein => Pantetheine 4'-phosphate + Apo-[acyl-carrier protein]. Acyl-carrier protein + H2O <=> Pantetheine 4'-phosphate + Apo-[acyl-carrier protein] (R01623, EC 3.1.4.14). Catalysed by [acyl-carrier-protein] phosphodiesterase: GPOL_c20550.
* Pyruvate => (S)-2-Acetolactate. (S)-2-Acetolactate + CO2 <=> 2 Pyruvate (R00226, EC 2.2.1.6). Catalysed by acetolactate synthase I/II/III large subunit: GPOL_c23310, ilvB (GPOL_c30150), ilvI (GPOL_c33300), GPOL_c44570; acetolactate synthase I/III small subunit: ilvH (GPOL_c30140).
* (S)-2-Acetolactate => (R)-2,3-Dihydroxy-3-methylbutanoate. (R)-2,3-Dihydroxy-3-methylbutanoate + NADP+ <=> (S)-2-Acetolactate + NADPH + H+ (R04439, EC 1.1.1.86). Catalysed by ketol-acid reductoisomerase: ilvC (GPOL_c30130).
* (R)-2,3-Dihydroxy-3-methylbutanoate => 3-Methyl-2-oxobutanoic acid. (R)-2,3-Dihydroxy-3-methylbutanoate <=> 3-Methyl-2-oxobutanoic acid + H2O (R04441, EC 4.2.1.9). Catalysed by dihydroxy-acid dehydratase: ilvD1 (GPOL_c24850), ilvD2 (GPOL_c30170).
* 5,6-Dihydrouracil => 3-Ureidopropionate. 5,6-Dihydrouracil + H2O <=> 3-Ureidopropionate (R02269, EC 3.5.2.2). Catalysed by dihydropyrimidinase: hyuA (GPOL_c08820).
* 3-Ureidopropionate => beta-Alanine. 3-Ureidopropionate + H2O <=> beta-Alanine + CO2 + Ammonia (R00905, EC 3.5.1.6). Catalysed by beta-ureidopropionase: GPOL_c08810, GPOL_c46800.
* Pantetheine => Pantetheine 4'-phosphate. ATP + Pantetheine <=> ADP + Pantetheine 4'-phosphate (R02971, EC 2.7.1.33). Catalysed by type I pantothenate kinase: coaA; type III pantothenate kinase: coaX.
* N-((R)-Pantothenoyl)-L-cysteine => (R)-4'-Phosphopantothenoyl-L-cysteine. ATP + N-((R)-Pantothenoyl)-L-cysteine <=> ADP + (R)-4'-Phosphopantothenoyl-L-cysteine (R04391, EC 2.7.1.33). Catalysed by type I pantothenate kinase: coaA; type III pantothenate kinase: coaX.

## Modules complete in this genome
* Valine/isoleucine biosynthesis, pyruvate => valine / 2-oxobutanoate => isoleucine (M00019)
* Pantothenate biosynthesis, valine/L-aspartate => pantothenate (M00119)
* Coenzyme A biosynthesis, pantothenate => CoA (M00120)
